EMBL GEMs Dietzia alimentaria 72: Methylglyoxal Metabolism
Organism: Dietzia alimentaria 72
6 reactions and 6 genes.
The model file names no subsystems; reactions are grouped by the subsystem or pathway that their identifiers have in BiGG, VMH, KEGG or MetaCyc, so a group may be only a fragment of its pathway.

1. Hydroxyacylglutathione hydrolase, EC 3.1.2.6
   H2O + (R)-S-Lactoylglutathione => Reduced glutathione + H+ + D-Lactate  (cytosol)
   Genes: WP_010541667.1 or WP_010542253.1 or WP_010542522.1

2. Methylglyoxal synthase, EC 4.2.3.3
   Dihydroxyacetone phosphate => Methylglyoxal + Phosphate  (cytosol)
   Genes: WP_010542439.1 (can also be spontaneous)

3. Aldose reductase (methylglyoxal), EC 1.1.1.-
   H+ + Methylglyoxal + NADPH => Acetol + NADP+  (cytosol)
   Genes: WP_010541740.1

4. D-Lactaldehyde:NAD+ 1-oxidoreductase, EC 1.1.1.79
   H+ + Methylglyoxal + NADH => D-Lactaldehyde + NAD+  (cytosol)
   Genes: WP_010539590.1

5. Lacaldehyde reductase (R-propane-1,2-diol forming), EC 1.1.1.77
   H+ + D-Lactaldehyde + NADH <=> (R)-Propane-1,2-diol + NAD+  (cytosol)

6. L-Lactaldehyde:NADP+ 1-oxidoreductase, EC 1.2.1.49
   H+ + Methylglyoxal + NADPH => L-Lactaldehyde + NADP+  (cytosol)